Trehalose biosynthesis in Eutrema salsugineum

Class: Glycan biosynthesis. Proteins placed by automatic annotation (unreviewed entries).

Member: trehalose-phosphatase (EC 3.1.3.12). Genes: EUTSA_v10018720mg (V4JQ26), EUTSA_v10004405mg (V4K0I5), EUTSA_v10008468mg (V4L4A0), EUTSA_v10029220mg (V4L793), EUTSA_v10013801mg (V4LLT1), EUTSA_v10013874mg (V4LM89), EUTSA_v10000217mg (V4LUG6), EUTSA_v10025482mg (V4MF57), EUTSA_v10025622mg (V4P1L9)
  alpha,alpha-trehalose 6-phosphate + H2O = alpha,alpha-trehalose + phosphate [RHEA:23420]
